N(7)-methylguanine-tRNA biosynthesis in Salinicoccus kekensis

Class: tRNA modification. Proteins placed by automatic annotation (unreviewed entries).

Member: tRNA (guanine(46)-N(7))-methyltransferase (EC 2.1.1.33). Genes: trmB (SAMN05878391_0818, A0A285UC38)
  guanosine(46) in tRNA + S-adenosyl-L-methionine = N(7)-methylguanosine(46) in tRNA + S-adenosyl-L-homocysteine [RHEA:42708]
